# Protein translocation > endoplasmic reticulum > GET post-translational insertion system > GET4-GET5 scaffold subcomplex > component SGT2

Organism: Quercus lobata
Source: MapMan bin assignment (PLAZA 5.0)

Genes assigned to this bin (1):
- QL09p034934

Identifier: 23.3.2.3.2
Parent bin: Protein translocation > endoplasmic reticulum > GET post-translational insertion system > GET4-GET5 scaffold subcomplex
